Hopanoid biosynthesis in Endobacter medicaginis

Class: Secondary metabolite biosynthesis. Proteins placed by automatic annotation (unreviewed entries).

Other members. Genes: FHR90_000153 (A0A839URG0)
